Organism: Phyllostachys edulis
Source: MapMan bin assignment (PLAZA 5.0)

Genes assigned to this bin (2):
- PH02Gene29854
- PH02Gene31965

MapMan bin: Cytoskeleton organisation > microtubular network > microtubule Tubulin heterodimer formation > gamma-Tubulin Ring Complex (gamma-TuRC) > regulatory component GCP-WD/NEDD1
Identifier: 20.1.2.1.7
Parent bin: Cytoskeleton organisation > microtubular network > microtubule Tubulin heterodimer formation > gamma-Tubulin Ring Complex (gamma-TuRC)
